Organism: Carpinus fangiana
Source: MapMan bin assignment (PLAZA 5.0)

RRNA (38):
Cfa002841, Cfa006159, Cfa013045, Cfa005804, Cfa013489, Cfa026542, Cfa003820, Cfa016755, Cfa001678, Cfa007471, Cfa022899, Cfa002871, Cfa017514, Cfa025982, Cfa026974, Cfa003508, Cfa004180, Cfa006835, Cfa024470, Cfa012156, Cfa018857, Cfa009894, Cfa005486, Cfa014556, Cfa019036,
Cfa025477, Cfa001679, Cfa022413, Cfa020548, Cfa023391, Cfa016441, Cfa003459, Cfa010452, Cfa015449, Cfa017397, Cfa013429, Cfa025876, Cfa009095

Large ribosomal subunit (139):
Cfa006691, Cfa005931, Cfa010283, Cfa011314, Cfa010803, Cfa012353, Cfa013616, Cfa023814, Cfa013465, Cfa023575, Cfa023432, Cfa000365, Cfa024410, Cfa021710, Cfa004971, Cfa016303, Cfa014474, Cfa026323, Cfa011724, Cfa025296, Cfa000956, Cfa025712, Cfa008676, Cfa007697, Cfa003609,
Cfa019648, Cfa018383, Cfa010059, Cfa006962, Cfa008678, Cfa014435, Cfa008157, Cfa023248, Cfa023894, Cfa024980, Cfa007659, Cfa015436, Cfa026891, Cfa008677, Cfa002549, Cfa008985, Cfa025636, Cfa018843, Cfa002719, Cfa002573, Cfa007661, Cfa022185, Cfa017612, Cfa010182, Cfa012352,
Cfa006370, Cfa014920, Cfa016891, Cfa013427, Cfa022885, Cfa023339, Cfa016141, Cfa013402, Cfa003549, Cfa009726, Cfa001376, Cfa007372, Cfa003357, Cfa023388, Cfa022702, Cfa007206, Cfa014436, Cfa018082, Cfa010257, Cfa026526, Cfa026970, Cfa016917, Cfa003265, Cfa003935, Cfa023737,
Cfa014508, Cfa013262, Cfa012748, Cfa025549, Cfa010741, Cfa003490, Cfa021513, Cfa005063, Cfa009207, Cfa004127, Cfa021842, Cfa017617, Cfa004428, Cfa018157, Cfa014311, Cfa024277, Cfa010607, Cfa011670, Cfa010016, Cfa019476, Cfa022266, Cfa007235, Cfa015342, Cfa024589, Cfa009920,
Cfa010285, Cfa026475, Cfa011225, Cfa010935, Cfa017177, Cfa016373, Cfa010504, Cfa026959, Cfa021813, Cfa019204, Cfa027221, Cfa002136, Cfa024104, Cfa001023, Cfa014010, Cfa008753, Cfa001352, Cfa003716, Cfa017267, Cfa025064, Cfa005910, Cfa011879, Cfa005512, Cfa017563, Cfa008147,
Cfa010726, Cfa024431, Cfa015174, Cfa017497, Cfa027004, Cfa001600, Cfa010364, Cfa013557, Cfa020553, Cfa011249, Cfa012613, Cfa004485, Cfa012674, Cfa010640

Small ribosomal subunit (111):
Cfa000204, Cfa001218, Cfa001283, Cfa001511, Cfa001594, Cfa001743, Cfa001745, Cfa002013, Cfa002196, Cfa002330, Cfa002341, Cfa003025, Cfa003131, Cfa003489, Cfa004311, Cfa004544, Cfa004591, Cfa004642, Cfa004766, Cfa004853, Cfa005371, Cfa005904, Cfa006469, Cfa007155, Cfa007295,
Cfa007645, Cfa007646, Cfa007699, Cfa007921, Cfa008013, Cfa008222, Cfa008223, Cfa008538, Cfa008853, Cfa009000, Cfa009489, Cfa010014, Cfa010562, Cfa011027, Cfa011266, Cfa011268, Cfa011454, Cfa011756, Cfa013109, Cfa013299, Cfa013301, Cfa013573, Cfa013762, Cfa013903, Cfa014656,
Cfa015219, Cfa015611, Cfa015641, Cfa016059, Cfa016579, Cfa016634, Cfa016658, Cfa016817, Cfa016938, Cfa017078, Cfa017109, Cfa017431, Cfa017855, Cfa017978, Cfa018013, Cfa019150, Cfa019303, Cfa019574, Cfa019697, Cfa019702, Cfa019753, Cfa019754, Cfa020107, Cfa020115, Cfa020146,
Cfa020756, Cfa020907, Cfa020948, Cfa021212, Cfa021446, Cfa021869, Cfa021940, Cfa022130, Cfa022420, Cfa022606, Cfa022688, Cfa022757, Cfa023089, Cfa023166, Cfa023227, Cfa023802, Cfa023914, Cfa024010, Cfa024396, Cfa024410, Cfa024447, Cfa024485, Cfa024552, Cfa024804, Cfa024923,
Cfa025099, Cfa025315, Cfa025732, Cfa025887, Cfa025901, Cfa026698, Cfa026849, Cfa026912, Cfa027057, Cfa027112, Cfa027159

Assembly (1):
Cfa010945

MapMan bin: Protein biosynthesis > ribosome biogenesis
Identifier: 17.1
Parent bin: Protein biosynthesis
Child terms with annotated genes: Protein biosynthesis > ribosome biogenesis > rRNA biosynthesis (38); Protein biosynthesis > ribosome biogenesis > large ribosomal subunit (LSU) (139); Protein biosynthesis > ribosome biogenesis > small ribosomal subunit (SSU) (111); Protein biosynthesis > ribosome biogenesis > ribosome assembly (1)
